Organism: Anaerotignum neopropionicum. Proteins placed by automatic annotation (unreviewed entries).

Member: aldose 1-epimerase (EC 5.1.3.3). Genes: mro (CLNEO_21410, A0A136WD57)
  alpha-D-glucose = beta-D-glucose [RHEA:10264]

Pathway: hexose metabolism (carbohydrate metabolism) in Anaerotignum neopropionicum.
